A KEGG organism pathway
Organism: Chitinibacter fontanus (Prokaryotes > Bacteria > Betaproteobacteria > Chitinibacter)
Derived from the reference map by orthology, which does not show that the pathway is active here.

Reaction sequence 1 (genes listed for only part of it):
Step 1: D-Glyceraldehyde 3-phosphate + Pyruvate <=> 1-Deoxy-D-xylulose 5-phosphate. Pyruvate + D-Glyceraldehyde 3-phosphate <=> 1-Deoxy-D-xylulose 5-phosphate + CO2 (R05636, EC 2.2.1.7). Catalysed by 1-deoxy-D-xylulose-5-phosphate synthase: dxs (HZU75_12990).
Step 2: 1-Deoxy-D-xylulose 5-phosphate => 2-C-Methyl-D-erythritol 4-phosphate. 2-C-Methyl-D-erythritol 4-phosphate + NADP+ <=> 1-Deoxy-D-xylulose 5-phosphate + NADPH + H+ (R05688, EC 1.1.1.267). Catalysed by 1-deoxy-D-xylulose-5-phosphate reductoisomerase: HZU75_00210.
Step 3: 2-C-Methyl-D-erythritol 4-phosphate => 4-(Cytidine 5'-diphospho)-2-C-methyl-D-erythritol. 2-C-Methyl-D-erythritol 4-phosphate + CTP <=> 4-(Cytidine 5'-diphospho)-2-C-methyl-D-erythritol + Diphosphate (R05633, EC 2.7.7.60). Catalysed by 2-C-methyl-D-erythritol 4-phosphate cytidylyltransferase: HZU75_12010.
Step 4: 4-(Cytidine 5'-diphospho)-2-C-methyl-D-erythritol => 2-Phospho-4-(cytidine 5'-diphospho)-2-C-methyl-D-erythritol. 4-(Cytidine 5'-diphospho)-2-C-methyl-D-erythritol + ATP <=> 2-Phospho-4-(cytidine 5'-diphospho)-2-C-methyl-D-erythritol + ADP (R05634, EC 2.7.1.148). Catalysed by 4-diphosphocytidyl-2-C-methyl-D-erythritol kinase: ispE (HZU75_09440).
Step 5: 2-Phospho-4-(cytidine 5'-diphospho)-2-C-methyl-D-erythritol => 2-C-Methyl-D-erythritol 2,4-cyclodiphosphate. 2-Phospho-4-(cytidine 5'-diphospho)-2-C-methyl-D-erythritol <=> 2-C-Methyl-D-erythritol 2,4-cyclodiphosphate + CMP (R05637, EC 4.6.1.12). Catalysed by 2-C-methyl-D-erythritol 2,4-cyclodiphosphate synthase: HZU75_12020.
Step 6: 2-C-Methyl-D-erythritol 2,4-cyclodiphosphate => 1-Hydroxy-2-methyl-2-butenyl 4-diphosphate. 2-C-Methyl-D-erythritol 2,4-cyclodiphosphate + 2 Reduced ferredoxin <=> 1-Hydroxy-2-methyl-2-butenyl 4-diphosphate + H2O + 2 Oxidized ferredoxin (R08689, EC 1.17.7.1). Catalysed by (E)-4-hydroxy-3-methylbut-2-enyl-diphosphate synthase: ispG (HZU75_15345). Alternatively: 1-Hydroxy-2-methyl-2-butenyl 4-diphosphate + H2O + Oxidized flavodoxin <=> 2-C-Methyl-D-erythritol 2,4-cyclodiphosphate + Reduced flavodoxin (R10859, EC 1.17.7.3). Catalysed by (E)-4-hydroxy-3-methylbut-2-enyl-diphosphate synthase: ispG.
Step 7: 1-Hydroxy-2-methyl-2-butenyl 4-diphosphate => Isopentenyl diphosphate. 1-Hydroxy-2-methyl-2-butenyl 4-diphosphate + 2 Reduced ferredoxin + 2 H+ <=> Isopentenyl diphosphate + 2 Oxidized ferredoxin + H2O (R05884, EC 1.17.7.4). Catalysed by 4-hydroxy-3-methylbut-2-en-1-yl diphosphate reductase: ispH (HZU75_16160).
Step 8: Isopentenyl diphosphate <=> Dimethylallyl diphosphate. Reaction R01123. No gene is listed for this step.

Reaction sequence 2 (genes listed for only part of it):
Step 1: Dimethylallyl diphosphate + Isopentenyl diphosphate => Geranyl diphosphate. Dimethylallyl diphosphate + Isopentenyl diphosphate <=> Diphosphate + Geranyl diphosphate (R01658, EC 2.5.1.1). Catalysed by farnesyl diphosphate synthase: HZU75_12985.
Step 2: Geranyl diphosphate + Isopentenyl diphosphate => trans,trans-Farnesyl diphosphate. Geranyl diphosphate + Isopentenyl diphosphate <=> Diphosphate + trans,trans-Farnesyl diphosphate (R02003, EC 2.5.1.10). Catalysed by farnesyl diphosphate synthase: HZU75_12985.
Step 3: trans,trans-Farnesyl diphosphate + Isopentenyl diphosphate => Geranylgeranyl diphosphate. Reaction R02061. No gene is listed for this step.

Further reactions:
Acetyl-CoA <=> Acetoacetyl-CoA. 2 Acetyl-CoA <=> CoA + Acetoacetyl-CoA (R00238, EC 2.3.1.9). Catalysed by acetyl-CoA C-acetyltransferase: HZU75_17130.
trans-Anhydromevalonate 5-phosphate => Isopentenyl phosphate. trans-Anhydromevalonate 5-phosphate <=> Isopentenyl phosphate + CO2 (R12895, EC 4.1.1.126). Catalysed by flavin prenyltransferase: HZU75_02330.
1-Hydroxy-2-methyl-2-butenyl 4-diphosphate => Dimethylallyl diphosphate. Dimethylallyl diphosphate + 2 Oxidized ferredoxin + H2O <=> 1-Hydroxy-2-methyl-2-butenyl 4-diphosphate + 2 Reduced ferredoxin + 2 H+ (R08210, EC 1.17.7.4). Catalysed by 4-hydroxy-3-methylbut-2-en-1-yl diphosphate reductase: ispH.
trans,trans-Farnesyl diphosphate => di-trans,poly-cis-Undecaprenyl diphosphate. trans,trans-Farnesyl diphosphate + 8 Isopentenyl diphosphate <=> di-trans,poly-cis-Undecaprenyl diphosphate + 8 Diphosphate (R06447, EC 2.5.1.31). Catalysed by undecaprenyl diphosphate synthase: HZU75_00220.
trans,trans-Farnesyl diphosphate => all-trans-Octaprenyl diphosphate. trans,trans-Farnesyl diphosphate + 5 Isopentenyl diphosphate <=> all-trans-Octaprenyl diphosphate + 5 Diphosphate (R09248, EC 2.5.1.90). Catalysed by octaprenyl-diphosphate synthase: HZU75_10615.
S-Farnesyl protein => Protein C-terminal S-farnesyl-L-cysteine. S-Farnesyl protein + H2O <=> Protein C-terminal S-farnesyl-L-cysteine + Peptide (R09845, EC 3.4.24.84). Catalysed by STE24 endopeptidase: HZU75_02800.

Compounds on the reference map, across all species:
Pyruvate; Acetyl-CoA; D-Glyceraldehyde 3-phosphate; Isopentenyl diphosphate; Dimethylallyl diphosphate; Acetoacetyl-CoA; Geranyl diphosphate; Geranylgeranyl diphosphate; (S)-3-Hydroxy-3-methylglutaryl-CoA; (R)-Mevalonate; trans,trans-Farnesyl diphosphate; (R)-5-Phosphomevalonate; (2E,6E)-Farnesol; (R)-5-Diphosphomevalonate; all-trans-Hexaprenyl diphosphate; cis-1,4-Polyisoprene; 2-trans,6-trans-Farnesal; all-trans-Nonaprenyl diphosphate; all-trans-Octaprenyl diphosphate; all-trans-Heptaprenyl diphosphate; Protein C-terminal S-farnesyl-L-cysteine; di-trans,poly-cis-Undecaprenyl diphosphate; Protein C-terminal S-farnesyl-L-cysteine methyl ester; Phytyl diphosphate; ditrans,polycis-Polyprenyl diphosphate; Polyprenol; 2-C-Methyl-D-erythritol 4-phosphate; 4-(Cytidine 5'-diphospho)-2-C-methyl-D-erythritol; 2-Phospho-4-(cytidine 5'-diphospho)-2-C-methyl-D-erythritol; 1-Deoxy-D-xylulose 5-phosphate; 2-C-Methyl-D-erythritol 2,4-cyclodiphosphate; 1-Hydroxy-2-methyl-2-butenyl 4-diphosphate; Isoprene; 2-cis,6-trans-Farnesyl diphosphate; all-trans-Decaprenyl diphosphate; trans,octacis-Decaprenyl diphosphate; Farnesylcysteine; 2-cis,6-cis-Farnesyl diphosphate; tritrans,heptacis-Undecaprenyl diphosphate; trans,polycis-Polyprenyl diphosphate; S-Farnesyl protein; trans,trans-Farnesyl phosphate; Isopentenyl phosphate; (R)-Mevalonate 3-phosphate; (R)-Mevalonate 3,5-bisphosphate; trans-Anhydromevalonate 5-phosphate

This pathway is Terpenoid backbone biosynthesis - Chitinibacter fontanus.
KEGG pathway cfon00900
Class: Metabolism > Metabolism of terpenoids and polyketides

Terpenoids, also known as isoprenoids, are a large class of natural products consisting of isoprene (C5) units. There are two biosynthetic pathways, the mevalonate pathway and the non-mevalonate pathway or the MEP/DOXP pathway, for the terpenoid building blocks: isopentenyl diphosphate (IPP) and dimethylallyl diphosphate (DMAPP). The action of prenyltransferases then generates higher-order building blocks: geranyl diphosphate (GPP), farsenyl diphosphate (FPP), and geranylgeranyl diphosphate (GGPP), which are the precursors of monoterpenoids (C10), sesquiterpenoids (C15), and diterpenoids (C20), respectively. Condensation of these building blocks gives rise to the precursors of sterols (C30) and carotenoids (C40). The MEP/DOXP pathway is absent in higher animals and fungi, but in green plants the MEP/DOXP and mevalonate pathways co-exist in separate cellular compartments. The MEP/DOXP pathway, operating in the plastids, is responsible for the formation of essential oil monoterpenes and linalyl acetate, some sesquiterpenes, diterpenes, and carotenoids and phytol. The mevalonate pathway, operating in the cytosol, gives rise to triterpenes, sterols, and most sesquiterpenes.

Related pathways:
Glycolysis / Gluconeogenesis; Ubiquinone and other terpenoid-quinone biosynthesis; Cysteine and methionine metabolism; Carotenoid biosynthesis
